MapMan bin: Carbohydrate metabolism > nucleotide sugar biosynthesis > GDP-D-mannose biosynthesis > GDP-D-mannose pyrophosphorylase (VTC1)
Species: Pisum sativum
Database: MapMan bin assignment (PLAZA 5.0)
Identifier: 3.13.1.1
Parent bin: Carbohydrate metabolism > nucleotide sugar biosynthesis > GDP-D-mannose biosynthesis

Genes assigned to this bin (2):
- Psat5g040640
- Psat2g038640
